D-galactose degradation I (Leloir pathway)

Organism: Carica papaya
Source: PapayaCyc enzyme list, placed on PMN pathways by enzyme name (computationally predicted pathway/genome database)

Reactions in order:
1. UDP-α-D-galactose <=> UDP-α-D-glucose (EC 5.1.3.2; UDPGLUCEPIM-RXN)
   enzyme: UDP-glucose 4-epimerase, encoded by EVM.TU.SUPERCONTIG_9.29, EVM.TU.SUPERCONTIG_79.25, EVM.TU.SUPERCONTIG_74.69
   follows step 4
2. β-D-galactopyranose => α-D-galactopyranose (EC 5.1.3.3; ALDOSE1EPIM-RXN)
   enzyme: aldose 1-epimerase, encoded by EVM.TU.SUPERCONTIG_3.391, EVM.TU.SUPERCONTIG_388.4, EVM.TU.SUPERCONTIG_14.24, EVM.TU.SUPERCONTIG_14.25
3. α-D-galactopyranose + ATP => H+ + α-D-galactose 1-phosphate + ADP (EC 2.7.1.6; GALACTOKIN-RXN)
   enzyme: galactokinase, encoded by EVM.TU.SUPERCONTIG_9.29
4. UDP-α-D-glucose + α-D-galactose 1-phosphate => UDP-α-D-galactose + α-D-glucopyranose 1-phosphate (EC 2.7.7.12; GALACTURIDYLYLTRANS-RXN)
   no enzyme is linked to this step in the database
   follows step 1
5. α-D-glucopyranose 1-phosphate <=> D-glucopyranose 6-phosphate (EC 5.4.2.2; PHOSPHOGLUCMUT-RXN)
   enzyme: phosphoglucomutase, encoded by EVM.TU.SUPERCONTIG_4.193, EVM.TU.SUPERCONTIG_53.86, EVM.TU.SUPERCONTIG_2.232, EVM.TU.SUPERCONTIG_2.243

Genes (11): EVM.TU.SUPERCONTIG_9.29, EVM.TU.SUPERCONTIG_79.25, EVM.TU.SUPERCONTIG_74.69, EVM.TU.SUPERCONTIG_3.391, EVM.TU.SUPERCONTIG_388.4, EVM.TU.SUPERCONTIG_14.24, EVM.TU.SUPERCONTIG_14.25, EVM.TU.SUPERCONTIG_4.193, EVM.TU.SUPERCONTIG_53.86, EVM.TU.SUPERCONTIG_2.232, EVM.TU.SUPERCONTIG_2.243

Identifier: PWY-6317
Synonyms: Leloir pathway
Pathway class: Galactose Degradation
Linked pathways: β-D-galactopyranose -> lactose degradation III; α-D-glucopyranose 1-phosphate -> glucose and glucose-1-phosphate degradation; D-glucopyranose 6-phosphate -> glycolysis I (from glucose 6-phosphate)
Evidence in the reference record: experimental

Summary (from the reference record of this pathway):
Summary from MetaCyc: The enzymes of the Leloir pathway (here named galactose degradation I (Leloir pathway)) catalyze the conversion of D-galactose to the more metabolically versatile D-glucopyranose 6-phosphate. This pathway is required since galactose itself cannot be used for glycolysis directly. In most organisms five enzymes are required to catalyze this conversion: a galactose-1-epimerase, a galactokinase, a galactose-1-phosphate uridylyltransferase, a UDP-glucose 4-epimerase, and a β-phosphoglucomutase. Galactose-1-epimerase participates by producing the galactokinase substrate α-D-galactose from its β-anomer [PMID 8647345]. The only product of this pathway is β-D-glucose 6-phosphate. The other product, UDP-α-D-glucose, is consumed by galactose-1-phosphate uridylyltransferase, forming a cycle. The cycle requires an initial amount of UDP-α-D-glucose, which is produced by EC 2.7.7.9, UTP—glucose-1-phosphate uridylyltransferase. The only difference between this pathway and the one described in D-galactose degradation V (Leloir pathway) is at the end of the pathway. Here α-D-glucose 1-phosphate first mutarotates spontaneously to form β-D-glucose 1-phosphate, which is converted to β-D-glucose 6-phosphate by EC 5.4.2.6, β-phosphoglucomutase. In D-galactose degradation V (Leloir pathway) α-D-glucose 1-phosphate is converted directly to D-glucopyranose 6-phosphate by the action of EC 5.4.2.2, phosphoglucomutase (α-D-glucose-1,6-bisphosphate-dependent) or EC 5.4.2.5, phosphoglucomutase (glucose-cofactor).
